sulfate activation for sulfonation

Organism: Olea europaea var. sylvestris
Source: Oeuropaea_sylvestrisCyc enzyme list, placed on PMN pathways by enzyme name (computationally predicted pathway/genome database)

Identifier: PWY-5340
Synonyms: sulfation pathway
Pathway class: Sulfur Compound Metabolism; Metabolite Activation
Evidence in the reference record: experimental

Summary (from the reference record of this pathway):
General Background The sulfonation of biological compounds (sulfoconjugation) is a fundamental metabolic process, in which a sulfate group is added to an oxygen moiety to form a sulfate ester bond. The sulfonation of biomolecules occurs widely and results in a dramatic change in the physicochemical property of the sulfonated compounds. Sulfonated macromolecules such as a glycosaminoglycan, heparin or a glucosinolate are involved in many important processes, such as cell adhesion, hemostasis, the viscoelastic properties of connective tissue, and plant defense mechanisms. The sulfonation of tyrosine residues has been established as a post-translational modification for many secretory and membrane proteins (see MONOMER-12487) and sulfated versions of lipids such as sphingolipids and galactoglycerolipids are found in the brain, peripheral nerves, and reproductive tissues of mammals. In addition, sulfoconjugation is important in the biotransformation of many low molecular weight compounds such as neurotransmitters and hormones, including catecholamines, iodothyronines, and steroids, and in the production of plant secondary metabolites, such as glucosinolates. Another role for sulfonation is the detoxification and removal of drugs and xenobiotics compounds [PMID 9668121]. About This Pathway In the course of sulfonation, inorganic sulfate must be activated prior to being transferred to an acceptor molecule [PMID 13851709]. In many organisms, including plants and mammals, 3'-phosphoadenylyl-sulfate (PAPS) is used as the universal sulfonate donor for all sulfotransferase reactions [PMID 13575436, 6107250]. The activation of inorganic sulfate to form PAPS is achieved by the concerted action of two enzymes. The first step is catalyzed by CPLX0-7428 (also known as ATP-sulfurylase) and involves the reaction of inorganic sulfate with ATP to form adenosine 5'-phosphosulfate (APS) and inorganic pyrophosphate (PPi). This enzyme has an unfavorable equilibrium (Keq ~ 10^-7 M) in the direction of APS formation, and it has been postulated that the reaction is driven by the hydrolysis of PPi by a ubiquitous inorganic pyrophosphatase [PMID 2821345]. In Escherichia coli K12 it was found that the enzymes couples the formation of APS to hydrolysis of GTP [PMID 8117661]. The second step is catalyzed by CPLX0-7428 and involves the reaction of APS with ATP to form PAPS and ADP. It should be mentioned that in plants most of the APS is used for biosynthesis of L-cysteine and L-methionine via the further reduction of APS to sulfide (see sulfate reduction II (assimilatory)). In mammals, however, all of the APS is converted to PAPS and used for sulfonation. In bacteria, fungi, yeast and plants the two enzymes are found as separate polypeptide chains. In mammals the enzymes are physically linked on a single bifunctional protein [PMID 8180221]. For an extensive list of sulfonation reactions using 3'-phosphoadenylyl-sulfate, please look at that compound's page.

Steps:
1. H+ + sulfate + ATP => adenosine 5'-phosphosulfate + diphosphate (EC 2.7.7.4; SULFATE-ADENYLYLTRANS-RXN)
   enzyme: sulfate adenylyltransferase, encoded by Oeu052032.1, Oeu064237.3, Oeu043745.1, Oeu043469.1, Oeu003021.1, Oeu038663.1
2. adenosine 5'-phosphosulfate + ATP => H+ + 3'-phosphoadenylyl-sulfate + ADP (EC 2.7.1.25; ADENYLYLSULFKIN-RXN)
   enzyme: adenylyl-sulfate kinase, encoded by Oeu014245.1, Oeu014246.1, Oeu054195.1, Oeu013319.1, Oeu048433.1, Oeu017645.2

Genes (12): Oeu052032.1, Oeu064237.3, Oeu043745.1, Oeu043469.1, Oeu003021.1, Oeu038663.1, Oeu014245.1, Oeu014246.1, Oeu054195.1, Oeu013319.1, Oeu048433.1, Oeu017645.2
